Dafachronic acid biosynthesis in Actinia tenebrosa

Class: Steroid hormone biosynthesis. Proteins placed by automatic annotation (unreviewed entries).

Member: cholesterol 7-desaturase (EC 1.14.19.21). Genes: LOC116304131 (A0A6P8IR96)
  cholesterol + NADPH + O2 + H(+) = 7-dehydrocholesterol + NADP(+) + 2 H2O [RHEA:45024]
  cholesterol + NADH + O2 + H(+) = 7-dehydrocholesterol + NAD(+) + 2 H2O [RHEA:51644]
Member: cholesterol 7-desaturase (EC 1.14.19.21). Genes: LOC116304131 (A0A6P8ITV2)
  cholesterol + NADH + O2 + H(+) = 7-dehydrocholesterol + NAD(+) + 2 H2O [RHEA:51644]
  cholesterol + NADPH + O2 + H(+) = 7-dehydrocholesterol + NADP(+) + 2 H2O [RHEA:45024]
